L-valine biosynthesis in Desulfitobacterium chlororespirans DSM 11544

Class: Amino-acid biosynthesis. Proteins placed by automatic annotation (unreviewed entries).

Sub-pathway: L-valine from pyruvate
Step 1 of 4: acetolactate synthase (EC 2.2.1.6). Genes: SAMN02745215_03169 (A0A1M7U7J0), SAMN02745215_03170 (A0A1M7U7K1), SAMN02745215_04001 (A0A1M7UJV6), SAMN02745215_04002 (A0A1M7UKB1)
  2 pyruvate + H(+) = (2S)-2-acetolactate + CO2 [RHEA:25249]
Step 2 of 4: ketol-acid reductoisomerase (NADP(+)) (EC 1.1.1.86); ketol-acid reductoisomerase [NAD(P)(+)] (EC 1.1.1.383). Genes: ilvC (SAMN02745215_04000, A0A1M7UKA1)
  (2R)-2,3-dihydroxy-3-methylbutanoate + NADP(+) = (2S)-2-acetolactate + NADPH + H(+) [RHEA:22068]
  (2R,3R)-2,3-dihydroxy-3-methylpentanoate + NADP(+) = (S)-2-ethyl-2-hydroxy-3-oxobutanoate + NADPH + H(+) [RHEA:13493]
Step 3 of 4: dihydroxy-acid dehydratase (EC 4.2.1.9). Genes: ilvD (SAMN02745215_04003, A0A1M7UJW5)
  (2R)-2,3-dihydroxy-3-methylbutanoate = 3-methyl-2-oxobutanoate + H2O [RHEA:24809]
  (2R,3R)-2,3-dihydroxy-3-methylpentanoate = (S)-3-methyl-2-oxopentanoate + H2O [RHEA:27694]
Step 3 of 4: dihydroxy-acid dehydratase (EC 4.2.1.9). Genes: ilvD (SAMN02745215_04420, A0A1M7UQQ7)
  (2R,3R)-2,3-dihydroxy-3-methylpentanoate = (S)-3-methyl-2-oxopentanoate + H2O [RHEA:27694]
  (2R)-2,3-dihydroxy-3-methylbutanoate = 3-methyl-2-oxobutanoate + H2O [RHEA:24809]
Step 4 of 4: branched-chain-amino-acid transaminase (EC 2.6.1.42). Genes: ilvE (SAMN02745215_04004, A0A1M7UK90)
  L-valine + 2-oxoglutarate = 3-methyl-2-oxobutanoate + L-glutamate [RHEA:24813]
  L-leucine + 2-oxoglutarate = 4-methyl-2-oxopentanoate + L-glutamate [RHEA:18321]
  L-isoleucine + 2-oxoglutarate = (S)-3-methyl-2-oxopentanoate + L-glutamate [RHEA:24801]
